Organism: Wenzhouxiangella limi. Proteins placed by automatic annotation (unreviewed entries).

Sub-pathway: 5-phospho-alpha-D-ribose 1-diphosphate from D-ribose 5-phosphate (route I)
Step 1 of 1: ribose-phosphate diphosphokinase (EC 2.7.6.1). Genes: prs (G3I74_02460, A0A845UWF7)
  D-ribose 5-phosphate + ATP = 5-phospho-alpha-D-ribose 1-diphosphate + AMP + H(+) [RHEA:15609]

Not placed at a step:
Member: phosphopentomutase (EC 5.4.2.7). Genes: deoB (G3I74_12795, A0A845V0M1)
  2-deoxy-alpha-D-ribose 1-phosphate = 2-deoxy-D-ribose 5-phosphate [RHEA:27658]
  alpha-D-ribose 1-phosphate = D-ribose 5-phosphate [RHEA:18793]

Pathway: 5-phospho-alpha-D-ribose 1-diphosphate biosynthesis (metabolic intermediate biosynthesis) in Wenzhouxiangella limi.
